Organism: Basilea psittacipulmonis DSM 24701. Proteins placed by automatic annotation (unreviewed entries).

Sub-pathway: glycolate from 2-phosphoglycolate
Step 1 of 1: phosphoglycolate phosphatase (EC 3.1.3.18). Genes: IX83_03310 (A0A077DG66)
  2-phosphoglycolate + H2O = glycolate + phosphate [RHEA:14369]

Pathway: glycolate biosynthesis (organic acid metabolism) in Basilea psittacipulmonis DSM 24701.
